Pathway: One carbon pool by folate - Solwaraspora sp. WMMA2056
KEGG pathway solw00670
Organism: Solwaraspora sp. WMMA2056
Projected from a reference pathway through KEGG orthologs, so not all of it need apply to this organism.
Only part of this genome's gene assignments is listed here.
Class: Metabolism > Metabolism of cofactors and vitamins

Reactions
  L-Methionine => S-Adenosyl-L-methionine. Orthophosphate + Diphosphate + S-Adenosyl-L-methionine <=> ATP + L-Methionine + H2O (R00177, EC 2.5.1.6). Catalysed by S-adenosylmethionine synthetase: metK (O7608_22805).
  Tetrahydrofolate <=> 5,10-Methylenetetrahydrofolate. [Protein]-S8-aminomethyldihydrolipoyllysine + Tetrahydrofolate <=> Dihydrolipoylprotein + 5,10-Methylenetetrahydrofolate + Ammonia (R04125, EC 2.1.2.10). Catalysed by glycine cleavage system T protein (aminomethyltransferase): gcvT (O7608_15090).
  5,10-Methenyltetrahydrofolate => Folinic acid. Folinic acid <=> 5,10-Methenyltetrahydrofolate + H2O (R02300, EC 2.1.2.10). Catalysed by glycine cleavage system T protein (aminomethyltransferase): gcvT.

Other genes on the map
  lpdA (O7608_15075): dihydrolipoyl dehydrogenase [K00382; EC 1.8.1.4]
